# Biotin metabolism - Pseudomonas phenolilytica
KEGG pathway pphn00780
Organism: Pseudomonas phenolilytica (Prokaryotes > Bacteria > other Gammaproteobacteria > Pseudomonas)
Derived from the reference map by orthology, which does not show that the pathway is active here.
Class: Metabolism > Metabolism of cofactors and vitamins

Pimeloyl-ACP biosynthesis, BioC-BioH pathway, malonyl-ACP => pimeloyl-ACP (module M00572, complete in this genome)
Step 1: Malonyl-[acyl-carrier protein] => Malonyl-[acp] methyl ester. S-Adenosyl-L-methionine + Malonyl-[acyl-carrier protein] <=> S-Adenosyl-L-homocysteine + Malonyl-[acp] methyl ester (R09543, EC 2.1.1.197). Catalysed by malonyl-CoA O-methyltransferase: bioC (HU825_03290).
Step 2: Malonyl-[acp] methyl ester => 3-Ketoglutaryl-[acp] methyl ester. Malonyl-[acp] methyl ester + Malonyl-[acyl-carrier protein] <=> 3-Ketoglutaryl-[acp] methyl ester + CO2 + Acyl-carrier protein (R10115, EC 2.3.1.179, 2.3.1.41). Catalysed by 3-oxoacyl-[acyl-carrier-protein] synthase I: fabB (HU825_16560); 3-oxoacyl-[acyl-carrier-protein] synthase II: fabF (HU825_18065).
Step 3: 3-Ketoglutaryl-[acp] methyl ester => 3-Hydroxyglutaryl-[acp] methyl ester. 3-Ketoglutaryl-[acp] methyl ester + NADPH + H+ <=> 3-Hydroxyglutaryl-[acp] methyl ester + NADP+ (R10116, EC 1.1.1.100). Catalysed by 3-oxoacyl-[acyl-carrier protein] reductase: HU825_14460, fabG (HU825_18075), HU825_00940.
Step 4: 3-Hydroxyglutaryl-[acp] methyl ester => Enoylglutaryl-[acp] methyl ester. 3-Hydroxyglutaryl-[acp] methyl ester <=> Enoylglutaryl-[acp] methyl ester + H2O (R10117, EC 4.2.1.59). Catalysed by 3-hydroxyacyl-[acyl-carrier-protein] dehydratase: fabZ (HU825_12500).
Step 5: Enoylglutaryl-[acp] methyl ester => Glutaryl-[acp] methyl ester. Enoylglutaryl-[acp] methyl ester + NADPH + H+ <=> Glutaryl-[acp] methyl ester + NADP+ (R10118, EC 1.3.1.10). Catalysed by enoyl-[acyl-carrier protein] reductase I: HU825_15480.
Step 6: Glutaryl-[acp] methyl ester => 3-Ketopimeloyl-[acp] methyl ester. Glutaryl-[acp] methyl ester + Malonyl-[acyl-carrier protein] <=> 3-Ketopimeloyl-[acp] methyl ester + CO2 + Acyl-carrier protein (R10119, EC 2.3.1.179, 2.3.1.41). Catalysed by 3-oxoacyl-[acyl-carrier-protein] synthase I: fabB; 3-oxoacyl-[acyl-carrier-protein] synthase II: fabF.
Step 7: 3-Ketopimeloyl-[acp] methyl ester => 3-Hydroxypimeloyl-[acp] methyl ester. 3-Ketopimeloyl-[acp] methyl ester + NADPH + H+ <=> 3-Hydroxypimeloyl-[acp] methyl ester + NADP+ (R10120, EC 1.1.1.100). Catalysed by 3-oxoacyl-[acyl-carrier protein] reductase: HU825_14460, fabG, HU825_00940.
Step 8: 3-Hydroxypimeloyl-[acp] methyl ester => Enoylpimeloyl-[acp] methyl ester. 3-Hydroxypimeloyl-[acp] methyl ester <=> Enoylpimeloyl-[acp] methyl ester + H2O (R10121, EC 4.2.1.59). Catalysed by 3-hydroxyacyl-[acyl-carrier-protein] dehydratase: fabZ.
Step 9: Enoylpimeloyl-[acp] methyl ester => Pimeloyl-[acyl-carrier protein] methyl ester. Enoylpimeloyl-[acp] methyl ester + NADPH + H+ <=> Pimeloyl-[acyl-carrier protein] methyl ester + NADP+ (R10122, EC 1.3.1.10). Catalysed by enoyl-[acyl-carrier protein] reductase I: HU825_15480.
Step 10: Pimeloyl-[acyl-carrier protein] methyl ester => Pimeloyl-[acyl-carrier protein]. Pimeloyl-[acyl-carrier protein] methyl ester + H2O <=> Pimeloyl-[acyl-carrier protein] + Methanol (R09725, EC 3.1.1.85). Catalysed by pimeloyl-[acyl-carrier protein] methyl ester esterase: HU825_03295.

Biotin biosynthesis, pimeloyl-ACP/CoA => biotin (module M00123, complete in this genome)
Step 1: Pimeloyl-[acyl-carrier protein] => 8-Amino-7-oxononanoate. Pimeloyl-[acyl-carrier protein] + L-Alanine <=> 8-Amino-7-oxononanoate + Acyl-carrier protein + CO2 (R10124, EC 2.3.1.47). Catalysed by 8-amino-7-oxononanoate synthase: bioF (HU825_03300).
Step 2: New starting compound: Pimeloyl-CoA => 8-Amino-7-oxononanoate. Pimeloyl-CoA + L-Alanine <=> 8-Amino-7-oxononanoate + CoA + CO2 (R03210, EC 2.3.1.47). Catalysed by 8-amino-7-oxononanoate synthase: bioF.
Step 3: 8-Amino-7-oxononanoate => 7,8-Diaminononanoate. S-Adenosyl-L-methionine + 8-Amino-7-oxononanoate <=> S-Adenosyl-4-methylthio-2-oxobutanoate + 7,8-Diaminononanoate (R03231, EC 2.6.1.62). Catalysed by adenosylmethionine---8-amino-7-oxononanoate aminotransferase: HU825_06645.
Step 4: 7,8-Diaminononanoate => Dethiobiotin. ATP + 7,8-Diaminononanoate + CO2 <=> ADP + Orthophosphate + Dethiobiotin (R03182, EC 6.3.3.3). Catalysed by dethiobiotin synthetase: bioD (HU825_03285).
Step 5: Dethiobiotin => Biotin. Dethiobiotin + Sulfur donor + 2 S-Adenosyl-L-methionine + 2 e- + 2 H+ <=> Biotin + 2 L-Methionine + 2 5'-Deoxyadenosine (R01078, EC 2.8.1.6). Catalysed by biotin synthase: bioB (HU825_03305).

Further reactions
  8-Amino-7-(carboxyamino)nonanoate => Dethiobiotin. 8-Amino-7-(carboxyamino)nonanoate + ATP <=> Dethiobiotin + ADP + Orthophosphate (R12934, EC 6.3.3.3). Catalysed by dethiobiotin synthetase: bioD.
  Biotin => Biotinyl-5'-AMP. ATP + Biotin <=> Diphosphate + Biotinyl-5'-AMP (R01074, EC 6.3.4.15). Catalysed by BirA family transcriptional regulator, biotin operon repressor / biotin---[acetyl-CoA-carboxylase] ligase: birA (HU825_07715).
  Biotinyl-5'-AMP => Holo-[carboxylase]. Biotinyl-5'-AMP + Apo-[carboxylase] <=> AMP + Holo-[carboxylase] (R05145, EC 6.3.4.15). Catalysed by BirA family transcriptional regulator, biotin operon repressor / biotin---[acetyl-CoA-carboxylase] ligase: birA.

Modules complete in this genome
  Biotin biosynthesis, pimeloyl-ACP/CoA => biotin (M00123)
  Pimeloyl-ACP biosynthesis, BioC-BioH pathway, malonyl-ACP => pimeloyl-ACP (M00572)
